L-tryptophan biosynthesis in Carnobacterium iners

Class: Amino-acid biosynthesis. Proteins placed by automatic annotation (unreviewed entries).

Sub-pathway: L-tryptophan from chorismate
Step 2 of 5: anthranilate phosphoribosyltransferase (EC 2.4.2.18). Genes: trpD (SAMN04488700_0199, A0A1X7MQG2)
  N-(5-phospho-beta-D-ribosyl)anthranilate + diphosphate = 5-phospho-alpha-D-ribose 1-diphosphate + anthranilate [RHEA:11768]
Step 3 of 5: phosphoribosylanthranilate isomerase (EC 5.3.1.24). Genes: trpF (SAMN04488700_0201, A0A1X7MPP4)
  N-(5-phospho-beta-D-ribosyl)anthranilate = 1-(2-carboxyphenylamino)-1-deoxy-D-ribulose 5-phosphate [RHEA:21540]
Step 4 of 5: indole-3-glycerol-phosphate synthase (EC 4.1.1.48). Genes: trpC (SAMN04488700_0200, A0A1X7MP33)
  1-(2-carboxyphenylamino)-1-deoxy-D-ribulose 5-phosphate + H(+) = (1S,2R)-1-C-(indol-3-yl)glycerol 3-phosphate + CO2 + H2O [RHEA:23476]
Step 5 of 5: tryptophan synthase (EC 4.2.1.20). Genes: trpB (SAMN04488700_0202, A0A1X7MPG8), trpA (SAMN04488700_0203, A0A1X7MRD8)
  (1S,2R)-1-C-(indol-3-yl)glycerol 3-phosphate + L-serine = D-glyceraldehyde 3-phosphate + L-tryptophan + H2O [RHEA:10532]
